# Cornified envelope formation - Dyella sp. GSA-30
KEGG pathway dyg04382
Organism: Dyella sp. GSA-30 (Prokaryotes > Bacteria > other Gammaproteobacteria > Dyella)
The steps and any description are KEGG's general ones. This genome's genes are matched to them by orthology.
Class: Organismal Systems > Development and regeneration

Genes:
DYGSA30_04410: glucosylceramidase [K01201; EC 3.2.1.45]
DYGSA30_25560: hypothetical protein [K01745; EC 4.3.1.3]
